Organism: Solanum lycopersicum
Source: MapMan bin assignment (MapMan store resource 539)

Mitochondrial dicarboxylate transporter (1):
ACI36

ATP-dependent lyase heterodimer (5):
- LOC101246135 (ATP-citrate synthase alpha chain protein 2)
- LOC101258745 (ATP-citrate synthase alpha chain protein 2)
- LOC101261460 (ATP-citrate synthase alpha chain protein 3)
- LOC101263147 (ATP-citrate synthase beta chain protein 2-like)
- LOC101267503 (ATP-citrate synthase beta chain protein 2)

Cytosolic NAD-dependent malate dehydrogenase (2):
Solyc09g090140, Solyc01g090710

Cytosolic NADP-dependent malic enzyme (5):
ME1 LOC101249193 LOC101258131 LOC101255777 ME2

MPC pyruvate carrier complex (5):
LOC101261937 LOC113002609 LOC101268113 LOC101252040 LOC101244623

MapMan bin: Lipid metabolism > fatty acid metabolism > citrate shuttle
Identifier: 5.1.1
Parent bin: Lipid metabolism > fatty acid metabolism
Child terms with annotated genes: Lipid metabolism > fatty acid metabolism > citrate shuttle > mitochondrial dicarboxylate transporter (1); Lipid metabolism > fatty acid metabolism > citrate shuttle > ATP-dependent citrate lyase heterodimer (5); Lipid metabolism > fatty acid metabolism > citrate shuttle > cytosolic NAD-dependent malate dehydrogenase (2); Lipid metabolism > fatty acid metabolism > citrate shuttle > cytosolic NADP-dependent malic enzyme (5); Lipid metabolism > fatty acid metabolism > citrate shuttle > MPC pyruvate carrier complex (5)
